Galactose metabolism in Coprococcus eutactus ERR1022477
Subsystem of AGORA2 Coprococcus eutactus ERR1022477, a genome-scale metabolic model of Coprococcus eutactus ERR1022477, version 2.01. It holds 5 reactions and 9 genes.

1. b-galactosidase, EC 3.2.1.23
   Water + Lactose → D-Galactose + D-glucose  (cytosol)
   Genes: ERR1022477.contigs.RAST.CDS.326 or ERR1022477.contigs.RAST.CDS.1146 or ERR1022477.contigs.RAST.CDS.1933 or ERR1022477.contigs.RAST.CDS.28 or ERR1022477.contigs.RAST.CDS.573
   MetaNetX MNXR93705

2. Galactokinase, EC 2.7.1.6
   ATP + D-Galactose → ADP + D-galactopyranose 1-phosphate + proton  (cytosol)
   Genes: ERR1022477.contigs.RAST.CDS.1726
   MetaNetX MNXR32659

3. Galactose-1-Phosphate Uridylyltransferase, EC 2.7.7.10, 2.7.7.64
   D-galactopyranose 1-phosphate + proton + UTP ⇌ Diphosphate + UDP-D-galactose(2-)  (cytosol)
   Genes: ERR1022477.contigs.RAST.CDS.1725
   Rhea 14212; KEGG R00502; MetaNetX MNXR100014

4. UDPglucose 4-Epimerase, EC 5.1.3.2
   UDPglucose ⇌ UDP-D-galactose(2-)  (cytosol)
   Genes: ERR1022477.contigs.RAST.CDS.1724 or ERR1022477.contigs.RAST.CDS.437
   KEGG R00291; MetaNetX MNXR105057

5. UDPglucose-Hexose-1-Phosphate Uridylyltransferase, EC 2.7.7.12
   D-galactopyranose 1-phosphate + UDPglucose ⇌ D-Glucose 1-phosphate + UDP-D-galactose(2-)  (cytosol)
   KEGG R00955; MetaNetX MNXR105090